MapMan bin: Cytoskeleton organisation > microtubular network > microtubule dynamics > cortical microtubule organisation > Exocyst complex recruiting factor (VETH)
Species: Lotus japonicus
Database: MapMan bin assignment (MapMan store resource 543)
Identifier: 20.1.5.5.1
Parent bin: Cytoskeleton organisation > microtubular network > microtubule dynamics > cortical microtubule organisation

Genes assigned to this bin (2):
- lotjagi1g1v0159300
- lotjagi4g1v0413200
